Menaquinone biosynthesis in Oceanodroma tethys

Class: Quinol/quinone metabolism. Proteins placed by automatic annotation (unreviewed entries).

Member: 4-hydroxybenzoate polyprenyltransferase (EC 2.5.1.39). Genes: Ubiad1 (HYDTET_R02083, A0A7K9MWS7)
  menadiol + (2E,6E,10E)-geranylgeranyl diphosphate = menaquinol-4 + diphosphate [RHEA:74083]
  all-trans-decaprenyl diphosphate + 4-hydroxybenzoate = 4-hydroxy-3-(all-trans-decaprenyl)benzoate + diphosphate [RHEA:44564]
